Phosphatidylethanolamine biosynthesis in Drosophila grimshawi

Class: Phospholipid metabolism. Proteins placed by automatic annotation (unreviewed entries).

Sub-pathway: phosphatidylethanolamine from CDP-diacylglycerol
Step 2 of 2: phosphatidylserine decarboxylase (EC 4.1.1.65). Genes: Dgri\GH18487 (Dgri_GH18487, B4JIH6)
  a 1,2-diacyl-sn-glycero-3-phospho-L-serine + H(+) = a 1,2-diacyl-sn-glycero-3-phosphoethanolamine + CO2 [RHEA:20828]

Not placed at a step:
Other members. Genes: Dgri\GH11091 (Dgri_GH11091, B4JCT0)
